Glycolysis in Brevibacillus fortis

Class: Carbohydrate degradation. Proteins placed by automatic annotation (unreviewed entries).

Sub-pathway: D-glyceraldehyde 3-phosphate and glycerone phosphate from D-glucose
Step 2 of 4: glucose-6-phosphate isomerase (EC 5.3.1.9). Genes: pgi (C7R93_13265, A0A2P7V7N6)
  alpha-D-glucose 6-phosphate = beta-D-fructose 6-phosphate [RHEA:11816]
Step 3 of 4: 6-phosphofructokinase (EC 2.7.1.11). Genes: pfkA (C7R93_27095, A0A2P7UJW0)
  beta-D-fructose 6-phosphate + ATP = beta-D-fructose 1,6-bisphosphate + ADP + H(+) [RHEA:16109]

Sub-pathway: D-glyceraldehyde 3-phosphate from glycerone phosphate
Step 1 of 1: triose-phosphate isomerase (EC 5.3.1.1). Genes: tpiA (C7R93_22690, A0A2P7UT74)
  D-glyceraldehyde 3-phosphate = dihydroxyacetone phosphate [RHEA:18585]

Sub-pathway: pyruvate from D-glyceraldehyde 3-phosphate
Step 2 of 5: phosphoglycerate kinase (EC 2.7.2.3). Genes: pgk (C7R93_22695, A0A2P7UT86)
  (2R)-3-phosphoglycerate + ATP = (2R)-3-phospho-glyceroyl phosphate + ADP [RHEA:14801]
Step 3 of 5: phosphoglycerate mutase (2,3-diphosphoglycerate-dependent) (EC 5.4.2.11); phosphoglycerate mutase (2,3-diphosphoglycerate-independent) (EC 5.4.2.12). Genes: gpmI (C7R93_22685, A0A2P7UTD3)
  (2R)-2-phosphoglycerate = (2R)-3-phosphoglycerate [RHEA:15901]
Step 4 of 5: phosphopyruvate hydratase (EC 4.2.1.11). Genes: eno (C7R93_22680, A0A2P7UT58)
  (2R)-2-phosphoglycerate = phosphoenolpyruvate + H2O [RHEA:10164]
Step 5 of 5: pyruvate kinase (EC 2.7.1.40). Genes: pyk (C7R93_27100, A0A2P7UJP8)
  pyruvate + ATP = phosphoenolpyruvate + ADP + H(+) [RHEA:18157]
